XMP biosynthesis via salvage pathway in Brucella oryzae

Class: Purine metabolism. Proteins placed by automatic annotation (unreviewed entries).

Sub-pathway: XMP from xanthine
Step 1 of 1: xanthine phosphoribosyltransferase (EC 2.4.2.22); hypoxanthine phosphoribosyltransferase (EC 2.4.2.8). Genes: gpt (C3731_14020, A0A2S7IXU2)
  XMP + diphosphate = xanthine + 5-phospho-alpha-D-ribose 1-diphosphate [RHEA:10800]
  GMP + diphosphate = guanine + 5-phospho-alpha-D-ribose 1-diphosphate [RHEA:25424]
  IMP + diphosphate = hypoxanthine + 5-phospho-alpha-D-ribose 1-diphosphate [RHEA:17973]
